L-threonine degradation via oxydo-reductase pathway in Kitasatospora cheerisanensis KCTC 2395

Class: Amino-acid degradation. Proteins placed by automatic annotation (unreviewed entries).

Sub-pathway: glycine from L-threonine
Step 1 of 2: L-threonine 3-dehydrogenase (EC 1.1.1.103). Genes: tdh (KCH_73100, A0A066YIG4)
  L-threonine + NAD(+) = (2S)-2-amino-3-oxobutanoate + NADH + H(+) [RHEA:13161]
Step 2 of 2: glycine C-acetyltransferase (EC 2.3.1.29). Genes: kbl (KCH_73110, A0A066YHI3)
  glycine + acetyl-CoA = (2S)-2-amino-3-oxobutanoate + CoA [RHEA:20736]
